Hydrogen Sulfide Biosynthesis I (SMP0362978)

Organism: Mitsuokella multacida DSM 20544
Category: Metabolite Pathway / Metabolic
Propagated by homology from SMP0002078

Compounds and other labels in the diagram
3-Mercaptopyruvic acid; Adenosine diphosphate; Adenosine triphosphate; Hydrogen Ion; Hydrogen sulfide; L-Cysteine; L-Glutamic acid; Oxoglutaric acid; Phosphate; Protein; Pyruvic acid; Water

Summary
Many bacteria can produce hydrogen sulfide, which can be used as defense system against antibiotics and oxidative stress. This pathway is one of the hydrogen sulfide biosynthesis pathways (totally two). L-Cysteine is transported by L-cysteine ABC transporter and convert to 3-mercaptopyruvic acid by facilitation of aspartate aminotransferase. 3-Mercaptopyruvic acid is later catalyzed to form pyruvic acid and hydrogen sulfide by 3-mercaptopyruvate sulfurtransferase.